Organism: Verrucosispora sioxanthis. Proteins placed by automatic annotation (unreviewed entries).

Sub-pathway: UDP-N-acetyl-alpha-D-glucosamine from N-acetyl-alpha-D-glucosamine 1-phosphate
Step 1 of 1: UDP-N-acetylglucosamine diphosphorylase (EC 2.7.7.23); glucosamine-1-phosphate N-acetyltransferase (EC 2.3.1.157). Genes: glmU (ENC19_06225, A0A6M1KXU6)
  N-acetyl-alpha-D-glucosamine 1-phosphate + UTP + H(+) = UDP-N-acetyl-alpha-D-glucosamine + diphosphate [RHEA:13509]
  alpha-D-glucosamine 1-phosphate + acetyl-CoA = N-acetyl-alpha-D-glucosamine 1-phosphate + CoA + H(+) [RHEA:13725]

Pathway: UDP-N-acetyl-alpha-D-glucosamine biosynthesis (nucleotide-sugar biosynthesis) in Verrucosispora sioxanthis.
